A KEGG organism pathway
Organism: Fragaria vesca (woodland strawberry) (Eukaryotes > Plants > Eudicots > Rose family)
Projected from a reference pathway through KEGG orthologs, so not all of it need apply to this organism.

[Genes]
101298779: DEAD-box ATP-dependent RNA helicase 42-like [K12811; EC 5.6.2.7]
101315225: DEAD-box ATP-dependent RNA helicase 42-like [K12811; EC 5.6.2.7]
101313517: DEAD-box ATP-dependent RNA helicase 42 [K12811; EC 5.6.2.7]
101311935: DEAD-box ATP-dependent RNA helicase 56 [K12812; EC 5.6.2.7]
101301987: DEAD-box ATP-dependent RNA helicase 56-like [K12812; EC 5.6.2.7]
101306750: putative pre-mRNA-splicing factor ATP-dependent RNA helicase DHX16 [K12813; EC 5.6.2.6]
101309405: putative pre-mRNA-splicing factor ATP-dependent RNA helicase DHX16 [K12813; EC 5.6.2.6]
101293201: putative pre-mRNA-splicing factor ATP-dependent RNA helicase DHX16 [K12813; EC 5.6.2.6]
101292001: pre-mRNA-splicing factor ATP-dependent RNA helicase PRP16-like [K12815; EC 5.6.2.6]
101304062: pre-mRNA-splicing factor ATP-dependent RNA helicase PRP16 [K12815; EC 5.6.2.6]
101309148: pre-mRNA-processing factor 17 [K12816]
101298561: pre-mRNA-splicing factor 18 [K12817]
101308273: probable pre-mRNA-splicing factor ATP-dependent RNA helicase [K12818; EC 5.6.2.6]
101298073: putative uncharacterized protein At4g01020, chloroplastic [K12818; EC 5.6.2.6]
101314555: probable pre-mRNA-splicing factor ATP-dependent RNA helicase [K12818; EC 5.6.2.6]
101307880: putative ATP-dependent RNA helicase DHX33 [K12818; EC 5.6.2.6]
101302977: probable pre-mRNA-splicing factor ATP-dependent RNA helicase [K12818; EC 5.6.2.6]
101301748: putative pre-mRNA-splicing factor ATP-dependent RNA helicase PRP1 [K12818; EC 5.6.2.6]
101310655: pre-mRNA-splicing factor SLU7-A-like [K12819]
101293207: pre-mRNA-splicing factor SLU7-A-like [K12819]
101308806: probable pre-mRNA-splicing factor ATP-dependent RNA helicase [K12820; EC 5.6.2.6]
101311940: probable pre-mRNA-splicing factor ATP-dependent RNA helicase [K12820; EC 5.6.2.6]
101313018: small nuclear ribonucleoprotein-associated protein B' [K11086]
101293740: small nuclear ribonucleoprotein Sm D1-like [K11087]
101304384: probable small nuclear ribonucleoprotein Sm D2 [K11096]
101298321: probable small nuclear ribonucleoprotein Sm D2 [K11096]
101312019: small nuclear ribonucleoprotein Sm D3-like [K11088]
101312052: small nuclear ribonucleoprotein E [K11097]
101293407: small nuclear ribonucleoprotein E-like [K11097]
101313167: probable small nuclear ribonucleoprotein F [K11098]
101314090: probable small nuclear ribonucleoprotein F [K11098]
101300834: probable small nuclear ribonucleoprotein G [K11099]
101304805: U1 small nuclear ribonucleoprotein 70 kDa [K11093]
101310568: U1 small nuclear ribonucleoprotein A [K11091]
101308531: U1 small nuclear ribonucleoprotein C [K11095]
101302708: pre-mRNA-processing protein 40A-like [K12821]
101299552: pre-mRNA-processing protein 40A [K12821]
101309725: RNA-binding protein 25-like [K12822]
101300800: DEAD-box ATP-dependent RNA helicase 14-like [K12823; EC 5.6.2.7]
101310702: DEAD-box ATP-dependent RNA helicase 20 [K12823; EC 5.6.2.7]
101297138: DEAD-box ATP-dependent RNA helicase 20 [K12823; EC 5.6.2.7]
101299472: DEAD-box ATP-dependent RNA helicase 40 [K12823; EC 5.6.2.7]
101299689: DEAD-box ATP-dependent RNA helicase 14 [K12823; EC 5.6.2.7]
101293860: DEAD-box ATP-dependent RNA helicase 52A-like [K12823; EC 5.6.2.7]
101296284: pre-mRNA-processing protein 40C [K12824]
101310877: transcription initiation factor TFIID subunit 15b [K13098]
101310792: U2 small nuclear ribonucleoprotein A' [K11092]
101304849: U2 small nuclear ribonucleoprotein B'' [K11094]
101312546: probable splicing factor 3A subunit 1 [K12825]
101315424: probable splicing factor 3A subunit 1 [K12825]
101304789: splicing factor 3A subunit 2 [K12826]
101293340: splicing factor 3A subunit 3-like [K12827]
101302395: splicing factor 3A subunit 3-like [K12827]
101300014: splicing factor 3B subunit 1 [K12828]
101310199: splicing factor 3B subunit 1-like [K12828]
101305920: splicing factor 3B subunit 2 [K12829]
105352418: splicing factor 3B subunit 2-like [K12829]
101302870: splicing factor 3B subunit 3-like [K12830]
101294962: pre-mRNA-splicing factor prp12 [K12830]
101306392: spliceosome-associated protein 49 [K12831]
101310351: splicing factor 3B subunit 4 [K12831]
101301935: uncharacterized LOC101301935 [K12831]
101310875: uncharacterized protein At4g14342 [K12832]
101307711: uncharacterized protein At4g14342-like [K12832]
101311998: uncharacterized protein At4g14342 [K12832]
101311749: splicing factor 3B subunit 6-like protein [K12833]
101307381: PHD finger-like domain-containing protein 5B [K12834]
101295483: PHD finger-like domain-containing protein 5B [K12834]
101308191: PHD finger-like domain-containing protein 5B [K12834]
101305407: DEAD-box ATP-dependent RNA helicase 24 [K12835; EC 5.6.2.7]
101300701: splicing factor U2af small subunit B-like [K12836]
101309735: splicing factor U2af small subunit B [K12836]
101307705: splicing factor U2af small subunit B-like [K12836]
101309425: splicing factor U2af large subunit B-like [K12837]
101298552: splicing factor U2af large subunit A-like [K12837]
101307480: splicing factor U2af large subunit A [K12837]
101311866: survival of motor neuron-related-splicing factor 30 [K12839]
101309914: DNA-damage-repair/toleration protein DRT111, chloroplastic [K12840]
101301841: U2 snRNP-associated SURP motif-containing protein [K12842]
101310298: sm-like protein LSM2 [K12621]
101296823: sm-like protein LSM3B [K12622]
101304156: probable U6 snRNA-associated Sm-like protein LSm4 [K12623]
101297956: sm-like protein LSM5 [K12624]
101298245: sm-like protein LSM36B [K12625]
101304272: sm-like protein LSM6A [K12625]
101292154: sm-like protein LSM7 [K12626]
101295366: sm-like protein LSM8 [K12627]
101310070: U4/U6 small nuclear ribonucleoprotein Prp3 [K12843]
101302671: U4/U6 small nuclear ribonucleoprotein PRP4-like protein [K12662]
101297876: peptidyl-prolyl cis-trans isomerase CYP22 [K09567; EC 5.2.1.8]
101313550: U4/U6 small nuclear ribonucleoprotein Prp31 [K12844]
101301807: NHP2-like protein 1 [K12845]
101304270: U4/U6.U5 small nuclear ribonucleoprotein 27 kDa protein [K12846]
101313774: U4/U6.U5 tri-snRNP-associated protein 2-like [K12847]
101308893: U4/U6.U5 tri-snRNP-associated protein 2-like [K12847]
101304094: SART-1 family protein DOT2 [K11984]
101291932: zinc finger matrin-type protein 2 [K12848]
101296496: pre-mRNA-splicing factor 38 [K12849]
101313313: pre-mRNA-splicing factor 38B [K12850]
101294012: 116 kDa U5 small nuclear ribonucleoprotein component-like [K12852]
101310223: U5 small nuclear ribonucleoprotein 200 kDa helicase-like [K12854; EC 5.6.2.6]
101304404: U5 small nuclear ribonucleoprotein 200 kDa helicase-like [K12854; EC 5.6.2.6]
101290826: protein STABILIZED1-like [K12855]
101293320: pre-mRNA-processing-splicing factor 8 [K12856]
101313272: U5 small nuclear ribonucleoprotein 40 kDa protein [K12857]
101295385: DEAD-box ATP-dependent RNA helicase 21 [K12858; EC 5.6.2.7]
105350310: DEAD-box ATP-dependent RNA helicase 21-like [K12858; EC 5.6.2.7]
101306018: thioredoxin-like protein YLS8 [K12859]
101312821: thioredoxin-like protein YLS8 [K12859]
101314171: pre-mRNA-processing factor 19-like [K10599; EC 2.3.2.27]
101291540: cell division cycle 5-like protein [K12860]
101313985: pre-mRNA-splicing factor SPF27 homolog [K12861]
101312626: protein pleiotropic regulatory locus 1 [K12862]
105349464: protein pleiotropic regulatory locus 1-like [K12862]
101294868: protein CWC15 homolog [K12863]
101297089: beta-catenin-like protein 1 [K12864]
101304774: stromal 70 kDa heat shock-related protein, chloroplastic [K03283]
101300979: probable mediator of RNA polymerase II transcription subunit 37e [K03283]
101306205: heat shock cognate 70 kDa protein-like [K03283]
101306495: heat shock 70 kDa protein II-like [K03283]
101297476: heat shock cognate 70 kDa protein 2-like [K03283]
101294000: heat shock 70 kDa protein [K03283]
101303062: heat shock cognate 70 kDa protein-like [K03283]
101292292: heat shock 70 kDa protein 18-like [K03283]
101299993: stromal 70 kDa heat shock-related protein, chloroplastic-like [K03283]
101313219: probable mediator of RNA polymerase II transcription subunit 37c [K03283]
101312639: heat shock cognate 70 kDa protein-like [K03283]
101312933: heat shock cognate 70 kDa protein-like [K03283]
101311491: probable mediator of RNA polymerase II transcription subunit 37e [K03283]
101305698: probable mediator of RNA polymerase II transcription subunit 37c [K03283]
101314130: heat shock cognate 70 kDa protein-like [K03283]
101295766: heat shock cognate 70 kDa protein-like [K03283]
101314413: heat shock cognate 70 kDa protein-like [K03283]
101296051: heat shock cognate 70 kDa protein-like [K03283]
101314700: heat shock cognate 70 kDa protein-like [K03283]
101296336: heat shock cognate 70 kDa protein-like [K03283]
101296913: heat shock cognate 70 kDa protein-like [K03283]
101296621: heat shock cognate 70 kDa protein-like [K03283]
101297200: heat shock cognate 70 kDa protein-like [K03283]
101297494: heat shock cognate 70 kDa protein-like [K03283]
101298080: heat shock cognate 70 kDa protein-like [K03283]
101315281: heat shock cognate 70 kDa protein-like [K03283]
101314994: heat shock cognate 70 kDa protein-like [K03283]
105349265: heat shock cognate 70 kDa protein-like [K03283]
101298665: heat shock 70 kDa protein II-like [K03283]
101298953: heat shock cognate 70 kDa protein-like [K03283]
101299825: heat shock cognate 70 kDa protein-like [K03283]
101291093: heat shock cognate 70 kDa protein 2 [K03283]
101291669: heat shock cognate 70 kDa protein 2-like [K03283]
101295529: heat shock cognate 70 kDa protein 1-like [K03283]
101310620: heat shock cognate 70 kDa protein-like [K03283]
101297761: heat shock cognate 70 kDa protein-like [K03283]
101310329: heat shock cognate 70 kDa protein-like [K03283]
101294324: polyglutamine-binding protein 1 [K12865]
101292337: SNW/SKI-interacting protein [K06063]
101308548: pre-mRNA-splicing factor SYF1 [K12867]
101313947: pre-mRNA-splicing factor syf2 [K12868]
101291323: crooked neck-like protein 1 [K12869]
101307301: crooked neck-like protein 1 [K12869]
101315138: pre-mRNA-splicing factor ISY1 homolog [K12870]
101295058: peptidyl-prolyl cis-trans isomerase CYP18-2 [K12733; EC 5.2.1.8]
101309154: coiled-coil domain-containing protein 12 [K12871]
105350766: coiled-coil domain-containing protein 12-like [K12871]
101292690: zinc finger CCCH domain-containing protein 40-like [K12872]
101301118: protein BUD31 homolog 1 [K12873]
101298225: protein BUD31 homolog 2-like [K12873]
101303350: intron-binding protein aquarius [K12874]
101301983: reticulocyte binding protein 2 homolog b [K12875]
101293970: eukaryotic initiation factor 4A-3 [K13025; EC 5.6.2.7]
105352043: eukaryotic initiation factor 4A-3-like [K13025; EC 5.6.2.7]
101296481: eukaryotic initiation factor 4A-3-like [K13025; EC 5.6.2.7]
101313767: RNA-binding protein 8A-B [K12876]
101313154: protein mago nashi homolog [K12877]
101308506: THO complex subunit 1 [K12878]
101312531: THO complex subunit 2 [K12879]
101293567: THO complex subunit 3-like [K12880]
101294154: THO complex subunit 3-like [K12880]
101293924: THO complex subunit 4D [K12881]
101296073: THO complex subunit 4A [K12881]
101310957: nuclear cap-binding protein subunit 1 [K12882]
101310621: nuclear cap-binding protein subunit 2 [K12883]
101295022: UBP1-associated protein 2C [K12741]
101292874: UBP1-associated protein 2C-like [K12741]
101308619: UBP1-associated protein 2B-like [K12741]
101299304: glycine-rich RNA-binding protein 2, mitochondrial-like [K12741]
101312443: glycine-rich RNA-binding protein 3, mitochondrial [K12741]
101306315: heterogeneous nuclear ribonucleoprotein 1 [K12741]
101293328: UBP1-associated protein 2A [K12741]
101294283: UBP1-associated protein 2C-like [K12741]
101312460: RNA-binding protein Musashi homolog 2-like [K12741]
101309651: heterogeneous nuclear ribonucleoprotein 1 [K12741]
101306778: serine/arginine-rich-splicing factor SR34-like [K12890]
101313066: serine/arginine-rich splicing factor SR34A [K12890]
101307222: serine/arginine-rich splicing factor SR30-like [K12890]
101307796: serine/arginine-rich splicing factor SC35-like [K12891]
101310334: serine/arginine-rich splicing factor SC35-like [K12891]
101295270: serine/arginine-rich splicing factor RS41-like [K12893]
101304217: serine/arginine-rich splicing factor RS31-like [K12893]
101302118: serine/arginine-rich splicing factor RS41 [K12893]
101309791: serine/arginine-rich splicing factor RSZ22-like [K12896]
101312341: serine/arginine-rich splicing factor RSZ21 [K12896]
101315447: serine/arginine-rich splicing factor RS2Z33 [K12896]
101290808: serine/arginine-rich splicing factor RS2Z32-like [K12896]
101311858: serine/arginine-rich splicing factor SR45a-like [K12897]
101314648: serine/arginine-rich SC35-like splicing factor SCL28 [K12900]
101306610: serine/arginine-rich SC35-like splicing factor SCL30A [K12900]
101308510: serine/arginine-rich SC35-like splicing factor SCL30 [K12900]
101294192: serine/arginine-rich SC35-like splicing factor SCL30A [K12900]

This pathway is Spliceosome - Fragaria vesca (woodland strawberry).
KEGG pathway fve03040
Class: Genetic Information Processing > Transcription

After transcription, eukaryotic mRNA precursors contain protein-coding exons and noncoding introns. In the following splicing, introns are excised and exons are joined by a macromolecular complex, the spliceosome. The standard spliceosome is made up of five small nuclear ribonucleoproteins (snRNPs), U1, U2, U4, U5, and U6 snRNPs, and several spliceosome-associated proteins (SAPs). Spliceosomes are not a simple stable complex, but a dynamic family of particles that assemble on the mRNA precursor and help fold it into a conformation that allows transesterification to proceed. Various spliceosome forms (e.g. A-, B- and C-complexes) have been identified.
